# Citrate cycle (TCA cycle) - Pseudoduganella albidiflava
KEGG pathway mali00020
Organism: Pseudoduganella albidiflava (Prokaryotes > Bacteria > Betaproteobacteria > Pseudoduganella)
Genes are placed on KEGG's reference pathway by orthology. The organism may not use every step.
Only part of this genome's gene assignments is listed here.
Class: Metabolism > Carbohydrate metabolism

The citrate cycle (TCA cycle, Krebs cycle) is an important aerobic pathway for the final steps of the oxidation of carbohydrates and fatty acids. The cycle starts with acetyl-CoA, the activated form of acetate, derived from glycolysis and pyruvate oxidation for carbohydrates and from beta oxidation of fatty acids. The two-carbon acetyl group in acetyl-CoA is transferred to the four-carbon compound of oxaloacetate to form the six-carbon compound of citrate. In a series of reactions two carbons in citrate are oxidized to CO2 and the reaction pathway supplies NADH for use in the oxidative phosphorylation and other metabolic processes. The pathway also supplies important precursor metabolites including 2-oxoglutarate. At the end of the cycle the remaining four-carbon part is transformed back to oxaloacetate. According to the genome sequence data, many organisms seem to lack genes for the full cycle, but contain genes for specific segments.

Citrate cycle, second carbon oxidation, 2-oxoglutarate => oxaloacetate (module M00011, complete in this genome):
(1) 2-Oxoglutarate + Enzyme N6-(lipoyl)lysine => [Dihydrolipoyllysine-residue succinyltransferase] S-succinyldihydrolipoyllysine. 2-Oxoglutarate + Thiamin diphosphate <=> 3-Carboxy-1-hydroxypropyl-ThPP + CO2 (R00621, EC 1.2.4.2). Catalysed by 2-oxoglutarate dehydrogenase E1 component: EYF70_05965. Then: 3-Carboxy-1-hydroxypropyl-ThPP + Enzyme N6-(lipoyl)lysine <=> [Dihydrolipoyllysine-residue succinyltransferase] S-succinyldihydrolipoyllysine + Thiamin diphosphate (R03316, EC 1.2.4.2). Catalysed by 2-oxoglutarate dehydrogenase E1 component: EYF70_05965. Alternatively: 2-Oxoglutarate + Enzyme N6-(lipoyl)lysine <=> [Dihydrolipoyllysine-residue succinyltransferase] S-succinyldihydrolipoyllysine + CO2 (R01700, EC 1.2.4.2). Catalysed by 2-oxoglutarate dehydrogenase E1 component: EYF70_05965.
(2) [Dihydrolipoyllysine-residue succinyltransferase] S-succinyldihydrolipoyllysine <=> Succinyl-CoA + Enzyme N6-(dihydrolipoyl)lysine. Succinyl-CoA + Enzyme N6-(dihydrolipoyl)lysine <=> CoA + [Dihydrolipoyllysine-residue succinyltransferase] S-succinyldihydrolipoyllysine (R02570, EC 2.3.1.61). Catalysed by 2-oxoglutarate dehydrogenase E2 component (dihydrolipoamide succinyltransferase): odhB (EYF70_05970).
(3) Enzyme N6-(dihydrolipoyl)lysine <=> Enzyme N6-(lipoyl)lysine. Enzyme N6-(dihydrolipoyl)lysine + NAD+ <=> Enzyme N6-(lipoyl)lysine + NADH + H+ (R07618, EC 1.8.1.4). Catalysed by dihydrolipoyl dehydrogenase: lpdA (EYF70_03830), lpdA (EYF70_05980).
(4) Succinyl-CoA <=> Succinate. ATP + Succinate + CoA <=> ADP + Orthophosphate + Succinyl-CoA (R00405, EC 6.2.1.5). Catalysed by succinyl-CoA synthetase alpha subunit: sucD (EYF70_01015).
(5) Succinate <=> Fumarate. Quinone + Succinate <=> Hydroquinone + Fumarate (R02164, EC 1.3.5.1). Catalysed by succinate dehydrogenase iron-sulfur subunit: EYF70_16800; succinate dehydrogenase cytochrome b subunit: sdhC (EYF70_05890), sdhC (EYF70_16785); succinate dehydrogenase membrane anchor subunit: sdhD (EYF70_05895), sdhD (EYF70_16790).
(6) Fumarate <=> (S)-Malate. (S)-Malate <=> Fumarate + H2O (R01082, EC 4.2.1.2). Catalysed by fumarate hydratase, class II: fumC (EYF70_21570).
(7) (S)-Malate => Oxaloacetate. (S)-Malate + NAD+ <=> Oxaloacetate + NADH + H+ (R00342, EC 1.1.1.37). Catalysed by malate dehydrogenase: EYF70_05880. Alternatively: (S)-Malate + Quinone <=> Oxaloacetate + Hydroquinone (R00361, EC 1.1.5.4). Catalysed by malate dehydrogenase (quinone): mqo (EYF70_17945).

Pyruvate oxidation, pyruvate => acetyl-CoA (module M00307, complete in this genome):
(1) Pyruvate + Thiamin diphosphate => 2-(alpha-Hydroxyethyl)thiamine diphosphate. Pyruvate + Thiamin diphosphate <=> 2-(alpha-Hydroxyethyl)thiamine diphosphate + CO2 (R00014, EC 1.2.4.1). Catalysed by pyruvate dehydrogenase E1 component: aceE (EYF70_03820).
(2) 2-(alpha-Hydroxyethyl)thiamine diphosphate + Enzyme N6-(lipoyl)lysine <=> [Dihydrolipoyllysine-residue acetyltransferase] S-acetyldihydrolipoyllysine + Thiamin diphosphate (R03270, EC 1.2.4.1). Catalysed by pyruvate dehydrogenase E1 component: aceE.
(3) [Dihydrolipoyllysine-residue acetyltransferase] S-acetyldihydrolipoyllysine <=> Acetyl-CoA + Enzyme N6-(dihydrolipoyl)lysine. Acetyl-CoA + Enzyme N6-(dihydrolipoyl)lysine <=> CoA + [Dihydrolipoyllysine-residue acetyltransferase] S-acetyldihydrolipoyllysine (R02569, EC 2.3.1.12). Catalysed by pyruvate dehydrogenase E2 component (dihydrolipoyllysine-residue acetyltransferase): aceF (EYF70_03825).
- Alternative to steps 1-3: Pyruvate => Acetyl-CoA. Pyruvate + CoA + NAD+ <=> Acetyl-CoA + CO2 + NADH + H+ (R00209, EC 1.2.1.104). Catalysed by pyruvate dehydrogenase E1 component: aceE; dihydrolipoyl dehydrogenase: lpdA; pyruvate dehydrogenase E2 component (dihydrolipoyllysine-residue acetyltransferase): aceF.
(4) Enzyme N6-(dihydrolipoyl)lysine <=> Enzyme N6-(lipoyl)lysine. Reaction R07618 (lpdA), as in step 3 of module M00011.

Citrate cycle, first carbon oxidation, oxaloacetate => 2-oxoglutarate (module M00010, complete in this genome):
(1) Oxaloacetate + Acetyl-CoA <=> Citrate. Citrate + CoA <=> Acetyl-CoA + H2O + Oxaloacetate (R00351, EC 2.3.3.1). Catalysed by citrate synthase: gltA (EYF70_05915).
(2) Citrate <=> Isocitrate. Citrate <=> cis-Aconitate + H2O (R01325, EC 4.2.1.3). Catalysed by aconitate hydratase A / 2-methylisocitrate dehydratase: acnA (EYF70_05865). Then: Isocitrate <=> cis-Aconitate + H2O (R01900, EC 4.2.1.3). Catalysed by aconitate hydratase A / 2-methylisocitrate dehydratase: acnA. Alternatively: Citrate <=> Isocitrate (R01324, EC 4.2.1.3). Catalysed by aconitate hydratase A / 2-methylisocitrate dehydratase: acnA.
(3) Isocitrate => 2-Oxoglutarate. Reaction R01899 then R00268 or R00267 or R00709.

Modules complete in this genome:
- Citrate cycle, first carbon oxidation, oxaloacetate => 2-oxoglutarate (M00010)
- Citrate cycle, second carbon oxidation, 2-oxoglutarate => oxaloacetate (M00011)
- Gluconeogenesis, oxaloacetate => fructose-6P (M00003)
- Pyruvate oxidation, pyruvate => acetyl-CoA (M00307)
- Methylcitrate cycle (M00982)
